KBase model GCF_001185205.1: Tyrosine metabolism
Organism: Devosia sp. H5989
9 reactions and 7 genes.
The model file names no subsystems; reactions are grouped by the subsystem or pathway that their identifiers have in BiGG, VMH, KEGG or MetaCyc, so a group may be only a fragment of its pathway.

- 2,4-Dihydroxyhept-2-enedioate → Pyruvate + 4-Oxobutanoate in the cytosol. rxn01203 (EC 4.1.2.-), encoded by XM25_RS03610. KEGG R01647.
- H2O + NAD + 5-Carboxymethyl-2-hydroxymuconic semialdehyde → NADH + 2 H+ + 5-Carboxymethyl-2-hydroxymuconate in the cytosol. 5-carboxymethyl-2-hydroxymuconic-semialdehyde:NAD+ oxidoreductase (EC 1.1.1.312, 1.2.1.45, 1.2.1.60), encoded by XM25_RS03640. KEGG R04418.
- 5-Carboxymethyl-2-hydroxymuconate ⇌ 5-Carboxy-2-oxohept-3-enedioate in the cytosol. 5-Carboxymethyl-2-hydroxymuconate delta2,delta4-2-oxo,delta3-isomerase (EC 5.3.3.10), encoded by XM25_RS03645. KEGG R04379.
- H+ + 5-Carboxy-2-oxohept-3-enedioate → CO2 + 2-Hydroxyhepta-2,4-dienedioate in the cytosol. 5-Oxopent-3-ene-1,2,5-tricarboxylate carboxy-lyase (EC 4.1.1.68), encoded by XM25_RS03620. KEGG R04380.
- 2-Hydroxyhepta-2,4-dienedioate → 2-Oxohept-3-enedioate in the cytosol. rxn02885 (EC 5.3.2.M1, 5.3.3.-), encoded by XM25_RS03620. KEGG R04134.
- NADH + O2 + H+ + 3-Hydroxyphenylacetate → H2O + NAD + Homoprotocatechuate in the cytosol. 3-Hydroxyphenylacetate,NADH:oxygen oxidoreductase (3-hydroxylating) (EC 1.14.13.3, 1.14.14.9), encoded by XM25_RS03675. KEGG R03299.
- H+ + L-Tyrosine → CO2 + Tyramine in the cytosol. L-tyrosine carboxy-lyase (tyramine-forming) (EC 4.1.1.25, 4.1.1.28), encoded by XM25_RS03630. KEGG R00736.
- 2,4-Dihydroxyhept-2-enedioate → H2O + 2-Oxohept-3-enedioate in the cytosol. rxn02883 (EC 4.2.1.-), encoded by XM25_RS03615. KEGG R04132.
- NADH + O2 + H+ + 4-Hydroxyphenylacetate → H2O + NAD + Homoprotocatechuate in the cytosol. 4-hydroxyphenylacetate,NADH:oxygen oxidoreductase (3-hydroxylating) (EC 1.14.13.3, 1.14.14.9), encoded by XM25_RS03675. KEGG R02698.